EMBL GEMs Aquimarina latercula DSM 2041: Reactions with no subsystem
Organism: Aquimarina latercula DSM 2041
18 reactions and 14 genes.

1. 4 carboxymuconolactone decarboxylase (CMLDC), EC 4.1.1.44
   4-Carboxymuconolactone -> CO2 + H+ + 5-Oxo-4,5-dihydrofuran-2-acetate  (cytosol)
   Genes: WP_027392317.1

2. CYSS2, EC 2.5.1.47
   O-Acetyl-L-serine + Thiosulfate -> Acetate + S-Sulfo-L-cysteine  (cytosol)
   Genes: WP_027391328.1

3. SCYSSL (SCYSSL_1)
   2 Reduced glutathione + S-Sulfo-L-cysteine <-> L-Cysteine + Oxidized glutathione + H+ + Sulfite  (cytosol)

4. Biomass reaction (Growth)
   0.000215957 10-Formyltetrahydrofolate + 0.497466 L-Alanine + 0.000215957 S-Adenosyl-L-methionine + 0.286451 L-Arginine + 0.233442 L-Asparagine + 0.233442 L-Aspartate + 52.4155 ATP + 0.00504062 Calcium + 0.00504062 Chloride + 0.000557809 CoA + 9.68419e-05 Co2+ + 0.129292 CTP + 0.000686609 Cu2+ + 0.0886878 L-Cysteine + 0.0253397 DATP + 0.0261638 DCTP + 0.0261638 DGTP + 0.0253397 DTTP + 0.000215957 FAD + 0.00650293 Fe2+ + 0.00756142 Fe3+ + 0.254849 L-Glutamine + 0.254849 L-Glutamate + 0.59329 Glycine + 0.208303 GTP + 47.0666 H2O + 0.0917461 L-Histidine + 0.281354 L-Isoleucine + 0.189029 Potassium + 0.436303 L-Leucine + 0.332324 L-Lysine + 0.148832 L-Methionine + 0.00840103 Magnesium + 0.000215957 5,10-Methylenetetrahydrofolate + 0.000669178 Mn2+ + 9.68419e-05 Menaquinol 8 + 0.00177318 NAD+ + 0.000432883 NADP+ + 0.179414 L-Phenylalanine + 0.214074 L-Proline + 0.000215957 Pyridoxal 5'-phosphate + 0.000215957 Riboflavin + 0.208977 L-Serine + 0.004201 Sulfate + 0.000215957 5,6,7,8-Tetrahydrofolate + 0.000215957 Thiamine diphosphate + 0.245675 L-Threonine + 0.0550478 L-Tryptophan + 0.133541 L-Tyrosine + 0.0968419 Undecaprenyl-diphospho-N-acetylmuramoyl-(N-acetylglucosamine)-L-ala-D-glu-meso-2,6-diaminopimeloyl-D-ala-D-ala + 0.139553 UTP + 0.409798 L-Valine + 0.000330231 Zinc -> 52.2462 ADP + 52.2462 H+ + 52.242 Phosphate + 0.749462 Diphosphate  (cytosol)

5. Cysteine transaminase irreversible (CYSTAi), EC 2.6.1.3
   L-Glutamate + Mercaptopyruvate -> 2-Oxoglutarate + L-Cysteine  (cytosol)
   Genes: WP_027391664.1

6. 3 hydroxyacyl CoA dehydratase  3 hydroxydodecanoyl CoA (ECOAH5_2)
   (S)-3-Hydroxydodecanoyl-CoA <-> H2O + Trans Dodec 2 enoyl CoA  (cytosol)
   Genes: WP_027394657.1

7. Glutathione peroxidase (GTHPe_1)
   Oxidized glutathione + 2 H2O <-> 2 Reduced glutathione + Hydrogen peroxide  (extracellular space)
   Genes: WP_051336391.1

8. 3 hydroxyacyl CoA dehydrogenase  acetoacetyl CoA (HACD1_2)
   Acetoacetyl-CoA + H+ + NADH <-> NAD+ + S 3 Hydroxybutyryl CoA  (cytosol)
   Genes: WP_027392073.1 or WP_027393607.1

9. 3 hydroxyacyl CoA dehydratase  3 hydroxybutanoyl CoA (ECOAH1_2)
   S 3 Hydroxybutyryl CoA <-> Crotonoyl-CoA + H2O  (cytosol)
   Genes: WP_027394657.1

10. Hydroxymethylglutaryl CoA synthase (ir) (HMGCOASi), EC 2.3.3.10
   Acetoacetyl-CoA + Acetyl-CoA + H2O -> CoA + H+ + Hydroxymethylglutaryl CoA  (cytosol)

11. Hydroxymethylglutaryl CoA reductase (ir) (HMGCOARi), EC 1.1.1.34
   2 H+ + 2 NADPH + Hydroxymethylglutaryl CoA -> CoA + 2 NADP+ + R Mevalonate  (cytosol)
   Genes: WP_027393917.1

12. IMP cyclohydrolase (ICH), EC 3.5.4.10
   5-Formamido-1-(5-phospho-D-ribosyl)imidazole-4-carboxamide -> H2O + IMP  (cytosol)
   Genes: WP_027393893.1

13. Acetohydroxy acid isomeroreductase (KARA1i), EC 1.1.1.86
   (S)-2-Acetolactate + H+ + NADPH -> (R)-2,3-Dihydroxy-3-methylbutanoate + NADP+  (cytosol)
   Genes: WP_027393838.1

14. Phosphoglycerate mutase (PGM_1), EC 5.4.2.12
   3-Phospho-D-glycerate <-> D-Glycerate 2-phosphate  (cytosol)
   Genes: WP_027395689.1

15. Xylose isomerase (XYLI2i), EC 5.3.1.5
   D-Fructose -> D-Glucose  (cytosol)
   Genes: WP_027394604.1

16. Cystathionine g lyase (CYSTGL_1)
   H2O + L Cystathionine -> 2-Oxobutanoate + L-Cysteine + Ammonium  (cytosol)
   Genes: WP_081415651.1

17. Cystathionine b lyase (CYSTL_1)
   H2O + L Cystathionine -> L-Homocysteine + Ammonium + Pyruvate  (cytosol)
   Genes: WP_027392866.1

18. Cystathionine b synthase (CYSTS_2)
   L-Homocysteine + L-Serine -> H2O + L Cystathionine  (cytosol)

Genes: WP_027392317.1, WP_027391328.1, WP_027391664.1, WP_081415651.1, WP_027392866.1, WP_027394657.1, WP_051336391.1, WP_027392073.1, WP_027393607.1, WP_027393917.1, WP_027393893.1, WP_027393838.1, WP_027395689.1, WP_027394604.1